# Phosphonate and phosphinate metabolism - Streptomyces venezuelae
KEGG pathway sve00440
Organism: Streptomyces venezuelae (Prokaryotes > Bacteria > Actinomycetota > Streptomyces)
Genes are placed on KEGG's reference pathway by orthology. The organism may not use every step.
Class: Metabolism > Metabolism of other amino acids

Natural products containing carbon-phosphorous bonds, so-called C-P compounds, are derivatives of phosphonate and phosphinate with substitution of alkyl group for hydrogen of phosphorus-hydrogen bonds. C-P compounds have been found in many organisms, but only protists and bacteria, mostly Actinobacteria, have biosynthetic capacity. A common reaction in the biosynthetic pathway is C-P bond forming reaction from phosphoenolpyruvate (PEP) to phosphonopyruvate (PnPy) catalyzed by PEP phosphomutase. 2-Aminoethylphosphonate (AEP) is the most abundant C-P compound in the natural world. AEP derivatives include phosphonoprotein, phosphonoglycan, and phosphonolipid. Other known C-P compounds are bioactive substances used in medicine (antibiotics) and agriculture (herbicide) such as fosfomycin, FR-33289, rhizocticin, and bialaphos.

Reactions:
* N-Monomethyl-2-aminoethylphosphonate => Phosphonoacetaldehyde. N-Monomethyl-2-aminoethylphosphonate + Oxygen + H2O <=> Phosphonoacetaldehyde + Methylamine + Hydrogen peroxide (R13384, EC 1.5.3.27). Catalysed by 2-(methylaminoethyl)phosphonate oxidase: SVEN_2624.
* 2-Aminoethylphosphonate => Phosphonoacetaldehyde. 2-Aminoethylphosphonate + Oxygen + H2O <=> Phosphonoacetaldehyde + Ammonia + Hydrogen peroxide (R13389, EC 1.5.3.27). Catalysed by 2-(methylaminoethyl)phosphonate oxidase: SVEN_2624.
